D-alanine biosynthesis in Lachnoanaerobaculum saburreum F0468

Class: Amino-acid biosynthesis. Proteins placed by automatic annotation (unreviewed entries).

Sub-pathway: D-alanine from L-alanine
Step 1 of 1: alanine racemase (EC 5.1.1.1). Genes: alr (HMPREF9970_1106, I0RB41)
  L-alanine = D-alanine [RHEA:20249]
